ecModel_batch (Yeast-Species-GEMs, ec_Schizosaccharomyces_pombe_GEM): Reactions with no subsystem (part 7 of 17)
Organism: Schizosaccharomyces pombe
3522 reactions and 790 genes.

- ceramide-2 (C24) [Golgi] + 1-phosphatidyl-1D-myo-inositol (1-16:0, 2-18:1) [Golgi membrane] + 5.8851e-06 prot_O13994 [cytoplasm] + 5.8851e-06 prot_Q10142 [cytoplasm] -> inositol-P-ceramide B (C24) [Golgi] + diglyceride (1-16:0, 2-18:1) [Golgi membrane]. IPC synthase (PI (1-16:0, 2-18:1) ceramide-2 (C24)) (No1), encoded by KEI1 and AUR1.
- ceramide-2 (C24) [Golgi] + 1-phosphatidyl-1D-myo-inositol (1-16:1, 2-18:1) [Golgi membrane] + 5.8851e-06 prot_O13994 [cytoplasm] + 5.8851e-06 prot_Q10142 [cytoplasm] -> inositol-P-ceramide B (C24) [Golgi] + diglyceride (1-16:1, 2-18:1) [Golgi membrane]. IPC synthase (PI (1-16:1, 2-18:1) ceramide-2 (C24)) (No1), encoded by KEI1 and AUR1.
- ceramide-2 (C24) [Golgi] + 1-phosphatidyl-1D-myo-inositol (1-18:0, 2-18:1) [Golgi membrane] + 5.8851e-06 prot_O13994 [cytoplasm] + 5.8851e-06 prot_Q10142 [cytoplasm] -> inositol-P-ceramide B (C24) [Golgi] + diglyceride (1-18:0, 2-18:1) [Golgi membrane]. IPC synthase (PI (1-18:0, 2-18:1) ceramide-2 (C24)) (No1), encoded by KEI1 and AUR1.
- ceramide-2 (C24) [Golgi] + 1-phosphatidyl-1D-myo-inositol (1-18:1, 2-18:1) [Golgi membrane] + 5.8851e-06 prot_O13994 [cytoplasm] + 5.8851e-06 prot_Q10142 [cytoplasm] -> inositol-P-ceramide B (C24) [Golgi] + diglyceride (1-18:1, 2-18:1) [Golgi membrane]. IPC synthase (PI (1-18:1, 2-18:1) ceramide-2 (C24)) (No1), encoded by KEI1 and AUR1.
- ceramide-2 (C26) [Golgi] + 1-phosphatidyl-1D-myo-inositol (1-16:0, 2-16:1) [Golgi membrane] + 5.8851e-06 prot_O13994 [cytoplasm] + 5.8851e-06 prot_Q10142 [cytoplasm] -> inositol-P-ceramide B (C26) [Golgi] + diglyceride (1-16:0, 2-16:1) [Golgi membrane]. IPC synthase (PI (1-16:0, 2-16:1) ceramide-2 (C26)) (No1), encoded by KEI1 and AUR1.
- inositol-P-ceramide B (C26) [Golgi] -> 0.938317 inositol-P-ceramide backbone [Golgi] + 0.284483 C18:0 chain [cytoplasm] + 0.396698 C26:0 chain [cytoplasm]. inositol-P-ceramide B (C26) [Golgi] SLIME rxn, no gene assigned.
- inositol-P-ceramide B (C26) [Golgi] -> inositol-P-ceramide B (C26) [endoplasmic reticulum]. IPC transport, no gene assigned.
- inositol-P-ceramide B (C26) [endoplasmic reticulum] -> inositol-P-ceramide B (C26) [Golgi]. IPC transport (reversible), no gene assigned.
- ceramide-2 (C26) [Golgi] + 1-phosphatidyl-1D-myo-inositol (1-16:1, 2-16:1) [Golgi membrane] + 5.8851e-06 prot_O13994 [cytoplasm] + 5.8851e-06 prot_Q10142 [cytoplasm] -> inositol-P-ceramide B (C26) [Golgi] + diglyceride (1-16:1, 2-16:1) [Golgi membrane]. IPC synthase (PI (1-16:1, 2-16:1) ceramide-2 (C26)) (No1), encoded by KEI1 and AUR1.
- ceramide-2 (C26) [Golgi] + 1-phosphatidyl-1D-myo-inositol (1-18:0, 2-16:1) [Golgi membrane] + 5.8851e-06 prot_O13994 [cytoplasm] + 5.8851e-06 prot_Q10142 [cytoplasm] -> inositol-P-ceramide B (C26) [Golgi] + diglyceride (1-18:0, 2-16:1) [Golgi membrane]. IPC synthase (PI (1-18:0, 2-16:1) ceramide-2 (C26)) (No1), encoded by KEI1 and AUR1.
- ceramide-2 (C26) [Golgi] + 1-phosphatidyl-1D-myo-inositol (1-18:1, 2-16:1) [Golgi membrane] + 5.8851e-06 prot_O13994 [cytoplasm] + 5.8851e-06 prot_Q10142 [cytoplasm] -> inositol-P-ceramide B (C26) [Golgi] + diglyceride (1-18:1, 2-16:1) [Golgi membrane]. IPC synthase (PI (1-18:1, 2-16:1) ceramide-2 (C26)) (No1), encoded by KEI1 and AUR1.
- ceramide-2 (C26) [Golgi] + 1-phosphatidyl-1D-myo-inositol (1-16:0, 2-18:1) [Golgi membrane] + 5.8851e-06 prot_O13994 [cytoplasm] + 5.8851e-06 prot_Q10142 [cytoplasm] -> inositol-P-ceramide B (C26) [Golgi] + diglyceride (1-16:0, 2-18:1) [Golgi membrane]. IPC synthase (PI (1-16:0, 2-18:1) ceramide-2 (C26)) (No1), encoded by KEI1 and AUR1.
- ceramide-2 (C26) [Golgi] + 1-phosphatidyl-1D-myo-inositol (1-16:1, 2-18:1) [Golgi membrane] + 5.8851e-06 prot_O13994 [cytoplasm] + 5.8851e-06 prot_Q10142 [cytoplasm] -> inositol-P-ceramide B (C26) [Golgi] + diglyceride (1-16:1, 2-18:1) [Golgi membrane]. IPC synthase (PI (1-16:1, 2-18:1) ceramide-2 (C26)) (No1), encoded by KEI1 and AUR1.
- ceramide-2 (C26) [Golgi] + 1-phosphatidyl-1D-myo-inositol (1-18:0, 2-18:1) [Golgi membrane] + 5.8851e-06 prot_O13994 [cytoplasm] + 5.8851e-06 prot_Q10142 [cytoplasm] -> inositol-P-ceramide B (C26) [Golgi] + diglyceride (1-18:0, 2-18:1) [Golgi membrane]. IPC synthase (PI (1-18:0, 2-18:1) ceramide-2 (C26)) (No1), encoded by KEI1 and AUR1.
- ceramide-2 (C26) [Golgi] + 1-phosphatidyl-1D-myo-inositol (1-18:1, 2-18:1) [Golgi membrane] + 5.8851e-06 prot_O13994 [cytoplasm] + 5.8851e-06 prot_Q10142 [cytoplasm] -> inositol-P-ceramide B (C26) [Golgi] + diglyceride (1-18:1, 2-18:1) [Golgi membrane]. IPC synthase (PI (1-18:1, 2-18:1) ceramide-2 (C26)) (No1), encoded by KEI1 and AUR1.
- 61.9454 prot_pool -> prot_O14000 in the cytoplasm. draw_prot_O14000, encoded by MSM1.
- 51.6421 prot_pool -> prot_O14018 in the cytoplasm. draw_prot_O14018, encoded by SES1.
- 90.6783 prot_pool -> prot_O14026 in the cytoplasm. draw_prot_O14026, encoded by SET2.
- 31.4031 prot_pool -> prot_O14027 in the cytoplasm. draw_prot_O14027, encoded by SNZ2.
- 20.8854 prot_pool -> prot_O14046 in the cytoplasm. draw_prot_O14046, encoded by VMA16.
- 44.5751 prot_pool -> prot_O14055 in the cytoplasm. draw_prot_O14055, encoded by TYS1.
- 35.05 prot_pool -> prot_O14059 in the cytoplasm. draw_prot_O14059, encoded by HIS2.
- 136.259 prot_pool -> prot_O14072 in the cytoplasm. draw_prot_O14072, encoded by SPF1.
- ATP [cytoplasm] + H2O [cytoplasm] + Mn(2+) [cytoplasm] + 6.8083e-06 prot_O14072 [cytoplasm] -> ADP [cytoplasm] + H+ [cytoplasm] + phosphate [cytoplasm] + Mn(2+) [endoplasmic reticulum]. Manganese-transporting ATPase 1 (EC 3.6.3.-) (No1), encoded by SPF1.
- ADP [cytoplasm] + H+ [cytoplasm] + phosphate [cytoplasm] + Mn(2+) [endoplasmic reticulum] + 2.8842e-07 prot_O14072 [cytoplasm] -> ATP [cytoplasm] + H2O [cytoplasm] + Mn(2+) [cytoplasm]. Manganese-transporting ATPase 1 (EC 3.6.3.-) (reversible) (No1), encoded by SPF1.
- H+ [cytoplasm] + Mn(2+) [cytoplasm] -> H+ [extracellular] + Mn(2+) [extracellular]. Mn(2+) transport (reversible), encoded by HIP1.
- H+ [extracellular] + Mn(2+) [extracellular] -> H+ [cytoplasm] + Mn(2+) [cytoplasm]. Mn(2+) transport, encoded by HIP1.
- 36.7008 prot_pool -> prot_O14075 in the cytoplasm. draw_prot_O14075, encoded by GOR1.
- 60.9594 prot_pool -> prot_O14092 in the cytoplasm. draw_prot_O14092, encoded by HEM1.
- 43.2963 prot_pool -> prot_O14094 in the cytoplasm. draw_prot_O14094, encoded by PPX1.
- 8.0283e-05 prot_O14094 + pmet_r_4403 -> diphosphate + phosphate in the cytoplasm. Triphosphate phosphohydrolase (No1), encoded by PPX1.
- 39.2559 prot_pool -> prot_O14104 in the cytoplasm. draw_prot_O14104, encoded by LYS12.
- 25.2051 prot_pool -> prot_O14105 in the cytoplasm. draw_prot_O14105, encoded by RPE1.
- 42.4078 prot_pool -> prot_O14110 in the cytoplasm. draw_prot_O14110, encoded by GCV1.
- 108.212 prot_pool -> prot_O14111 in the cytoplasm. draw_prot_O14111, encoded by PSD2.
- 61.6741 prot_pool -> prot_O14121 in the cytoplasm. draw_prot_O14121, encoded by NDE1.
- H+ [cytoplasm] + NADH [cytoplasm] + ubiquinone-6 [mitochondrion] + 0.0089606 prot_O14121 [cytoplasm] -> NAD [cytoplasm] + ubiquinol-6 [mitochondrion]. NADH dehydrogenase, cytosolic/mitochondrial (No1), encoded by NDE1.
- 45.0916 prot_pool -> prot_O14133 in the cytoplasm. draw_prot_O14133, encoded by ATE1.
- Arg-tRNA(Arg) + Protein + 0.0041646 prot_O14133 -> H+ + tRNA(Arg) + L-Arginyl-protein in the cytoplasm. L-arginyl-tRNA(Arg):protein arginyltransferase (No1), encoded by ATE1.
- H+ + tRNA(Arg) + L-Arginyl-protein + 0.0041646 prot_O14133 -> Arg-tRNA(Arg) + Protein in the cytoplasm. L-arginyl-tRNA(Arg):protein arginyltransferase (reversible) (No1), encoded by ATE1.
- 0.504099 Ala-tRNA(Ala) + 0.176566 Arg-tRNA(Arg) + 0.111741 Asn-tRNA(Asn) + 0.326873 Asp-tRNA(Asp) + 0.00725164 Cys-tRNA(Cys) + 0.115806 Gln-tRNA(Gln) + 0.331597 Glu-tRNA(Glu) + 0.319072 Gly-tRNA(Gly) + 0.072846 His-tRNA(His) + 0.211726 Ile-tRNA(Ile) + 0.325664 Leu-tRNA(Leu) + 0.314458 Lys-tRNA(Lys) + 0.0557058 Met-tRNA(Met) + 0.147121 Phe-tRNA(Phe) + 0.180962 Pro-tRNA(Pro) + 0.203705 Ser-tRNA(Ser) + 0.210298 Thr-tRNA(Thr) + 0.031204 Trp-tRNA(Trp) + 0.112071 Tyr-tRNA(Tyr) + 0.290725 Val-tRNA(Val) -> 0.504099 tRNA(Ala) + 0.176566 tRNA(Arg) + 0.111741 tRNA(Asn) + 0.326873 tRNA(Asp) + 0.00725164 tRNA(Cys) + 0.115806 tRNA(Gln) + 0.331597 tRNA(Glu) + 0.319072 tRNA(Gly) + 0.072846 tRNA(His) + 0.211726 tRNA(Ile) + 0.325664 tRNA(Leu) + 0.314458 tRNA(Lys) + 0.0557058 tRNA(Met) + 0.147121 tRNA(Phe) + 0.180962 tRNA(Pro) + 0.203705 tRNA(Ser) + 0.210298 tRNA(Thr) + 0.031204 tRNA(Trp) + 0.112071 tRNA(Tyr) + 0.290725 tRNA(Val) + protein in the cytoplasm. protein pseudoreaction, no gene assigned.
- H+ + tRNA(Tyr) + D-tyrosine + 9.2593e-07 prot_O14274 -> H2O + D-tyrosyl-tRNA(Tyr) in the cytoplasm. D-aminoacyl-tRNA deacylase (DTD) (EC 3.1.1.96) (D-tyrosyl-tRNA(Tyr) deacylase) (Gly-tRNA(Ala) deacylase) (EC 3.1.1.-) (reversible) (No1), encoded by DTD1.
- H2O + D-tyrosyl-tRNA(Tyr) + 9.2593e-07 prot_O14274 -> H+ + tRNA(Tyr) + D-tyrosine in the cytoplasm. D-aminoacyl-tRNA deacylase (DTD) (EC 3.1.1.96) (D-tyrosyl-tRNA(Tyr) deacylase) (Gly-tRNA(Ala) deacylase) (EC 3.1.1.-) (No1), encoded by DTD1.
- 51.288 prot_pool -> prot_O14159 in the cytoplasm. draw_prot_O14159, encoded by LCB5.
- 35.5847 prot_pool -> prot_O14169 in the cytoplasm. draw_prot_O14169, encoded by PGC1.
- 30.5431 prot_pool -> prot_O14171 in the cytoplasm. draw_prot_O14171, encoded by RER2.
- 29.4442 prot_pool -> prot_O14172 in the cytoplasm. draw_prot_O14172, encoded by MET8.
- 17.7693 prot_pool -> prot_O14190 in the cytoplasm. draw_prot_O14190, encoded by ALG13.
- 53.1662 prot_pool -> prot_O14192 in the cytoplasm. draw_prot_O14192, encoded by ARO8.
- 67.8249 prot_pool -> prot_O14194 in the cytoplasm. draw_prot_O14194, encoded by ECM38.
- 23.2093 prot_pool -> prot_O14199 in the cytoplasm. draw_prot_O14199, encoded by ALG14.
- 47.5689 prot_pool -> prot_O14209 in the cytoplasm. draw_prot_O14209, encoded by BNA3.
- 144.865 prot_pool -> prot_O14228 in the cytoplasm. draw_prot_O14228, encoded by ADE6.
- 39.5159 prot_pool -> prot_O14230 in the cytoplasm. draw_prot_O14230, encoded by ERG20.
- 33.998 prot_pool -> prot_O14242 in the cytoplasm. draw_prot_O14242, encoded by BUD16.
- 49.4784 prot_pool -> prot_O14254 in the cytoplasm. draw_prot_O14254, encoded by IDP1.
- 92.8885 prot_pool -> prot_O14255 in the cytoplasm. draw_prot_O14255, encoded by CWH41.
- 51.4363 prot_pool -> prot_O14265 in the cytoplasm. draw_prot_O14265, encoded by VMA13.
- 16.3337 prot_pool -> prot_O14274 in the cytoplasm. draw_prot_O14274, encoded by DTD1.
- 82.7823 prot_pool -> prot_O14289 in the cytoplasm. draw_prot_O14289, encoded by LEU1.
- 54.7677 prot_pool -> prot_O14293 in the cytoplasm. draw_prot_O14293, encoded by ALD5.
- 42.8668 prot_pool -> prot_O14321 in the cytoplasm. draw_prot_O14321, encoded by ERG6.
- 49.128 prot_pool -> prot_O14333 in the cytoplasm. draw_prot_O14333, encoded by PSD1.
- 57.0259 prot_pool -> prot_O14344 in the cytoplasm. draw_prot_O14344, encoded by IMD4.
- 24.0365 prot_pool -> prot_O14346 in the cytoplasm. draw_prot_O14346, encoded by PHS1.
- 45.8051 prot_pool -> prot_O14349 in the cytoplasm. draw_prot_O14349, encoded by ISN1.
- 26.6447 prot_pool -> prot_O14351 in the cytoplasm. draw_prot_O14351, encoded by IRC24.
- 70.6308 prot_pool -> prot_O14353 in the cytoplasm. draw_prot_O14353, encoded by BPL1.
- 29.8711 prot_pool -> prot_O14361 in the cytoplasm. draw_prot_O14361, encoded by PHA2.
- 47.8546 prot_pool -> prot_O14370 in the cytoplasm. draw_prot_O14370, encoded by BAT1.
- 71.8724 prot_pool -> prot_O14400 in the cytoplasm. draw_prot_O14400, encoded by GUT2.
- 11.2968 prot_pool -> prot_O14463 in the cytoplasm. draw_prot_O14463, encoded by TRX2.
- 26.6716 prot_pool -> prot_O14466 in the cytoplasm. draw_prot_O14466, encoded by DPM1.
- 24.497 prot_pool -> prot_O36017 in the cytoplasm. draw_prot_O36017, encoded by LIP2.
- 154.281 prot_pool -> prot_O36028 in the cytoplasm. draw_prot_O36028, encoded by DNF2.
- H+ [extracellular] + O-phosphoethanolamine [extracellular] + 0.00012237 prot_O36028 [cytoplasm] -> H+ [cytoplasm] + O-phosphoethanolamine [cytoplasm]. O-Phosphoryl-Ethanolamine transport in via proton symport (No1), encoded by DNF2.
- H+ [cytoplasm] + O-phosphoethanolamine [cytoplasm] -> H+ [endoplasmic reticulum] + O-phosphoethanolamine [endoplasmic reticulum]. O-phosphoethanolamine transport, no gene assigned.
- H+ [endoplasmic reticulum] + O-phosphoethanolamine [endoplasmic reticulum] -> H+ [cytoplasm] + O-phosphoethanolamine [cytoplasm]. O-phosphoethanolamine transport (reversible), no gene assigned.
- H+ [cytoplasm] + O-phosphoethanolamine [cytoplasm] + 0.00012237 prot_O36028 [cytoplasm] -> H+ [extracellular] + O-phosphoethanolamine [extracellular]. O-Phosphoryl-Ethanolamine transport in via proton symport (reversible) (No1), encoded by DNF2.
- 11.2606 prot_pool -> prot_O36032 in the cytoplasm. draw_prot_O36032, encoded by GRX2.
- 66.8666 prot_pool -> prot_O42644 in the cytoplasm. draw_prot_O42644, encoded by URA7.
- 46.1399 prot_pool -> prot_O42652 in the cytoplasm. draw_prot_O42652, encoded by AAT2.
- 11.1006 prot_pool -> prot_O42658 in the cytoplasm. draw_prot_O42658, encoded by YHL018W.
- 4a-Hydroxytetrahydrobiopterin [mitochondrion] + 1.1574e-05 prot_O42658 [cytoplasm] -> H2O [mitochondrion] + Dihydrobiopterin [mitochondrion]. 4a-hydroxytetrahydrobiopterin hydro-lyase (No1), encoded by YHL018W.
- H2O [mitochondrion] + Dihydrobiopterin [mitochondrion] + 1.1574e-05 prot_O42658 [cytoplasm] -> 4a-Hydroxytetrahydrobiopterin [mitochondrion]. 4a-hydroxytetrahydrobiopterin hydro-lyase (reversible) (No1), encoded by YHL018W.
- 35.2378 prot_pool -> prot_O42700 in the cytoplasm. draw_prot_O42700, encoded by TAL1.
- 20.7458 prot_pool -> prot_O42842 in the cytoplasm. draw_prot_O42842, encoded by APT1.
- 66.849 prot_pool -> prot_O42849 in the cytoplasm. draw_prot_O42849, encoded by FRS1.
- 25.6004 prot_pool -> prot_O42866 in the cytoplasm. draw_prot_O42866, encoded by OAR1.
- 56.2657 prot_pool -> prot_O42870 in the cytoplasm. draw_prot_O42870, encoded by FRS2.
- 39.8694 prot_pool -> prot_O42875 in the cytoplasm. draw_prot_O42875, encoded by MSW1.
- 58.0533 prot_pool -> prot_O42878 in the cytoplasm. draw_prot_O42878, encoded by SUC2.
- 45.9012 prot_pool -> prot_O42887 in the cytoplasm. draw_prot_O42887, encoded by SPEB2_SCHPO.
- 84.6023 prot_pool -> prot_O42893 in the cytoplasm. draw_prot_O42893, encoded by NTH2.
- 191.093 prot_pool -> prot_O42900 in the cytoplasm. draw_prot_O42900, encoded by VPS15.
- 58.8214 prot_pool -> prot_O42916 in the cytoplasm. draw_prot_O42916, encoded by ALE1.
- 90.0903 prot_pool -> prot_O42933 in the cytoplasm. draw_prot_O42933, encoded by PMT4.
- 102.555 prot_pool -> prot_O42938 in the cytoplasm. draw_prot_O42938, encoded by PFK1.
- 26.2637 prot_pool -> prot_O42951 in the cytoplasm. draw_prot_O42951, encoded by ABZ2.
- 4-amino-4-deoxychorismate + 2.7778e-06 prot_O42951 -> 4-aminobenzoate + H+ + pyruvate in the cytoplasm. 4-aminobenzoate synthase (No1), encoded by ABZ2.
- 4-aminobenzoate [cytoplasm] -> 4-aminobenzoate [extracellular]. 4-aminobenzoate transport, no gene assigned.
- 4-aminobenzoate [extracellular] -> 4-aminobenzoate [cytoplasm]. 4-aminobenzoate transport (reversible), no gene assigned.
- 4-aminobenzoate [cytoplasm] -> 4-aminobenzoate [mitochondrion]. 4-aminobenzoate transport, no gene assigned.
- 4-aminobenzoate [mitochondrion] -> 4-aminobenzoate [cytoplasm]. 4-aminobenzoate transport (reversible), no gene assigned.
- 121.821 prot_pool -> prot_O43001 in the cytoplasm. draw_prot_O43001, encoded by INP52.
- 63.3043 prot_pool -> prot_O43011 in the cytoplasm. draw_prot_O43011, encoded by HTS1.
- 35.9739 prot_pool -> prot_O43012 in the cytoplasm. draw_prot_O43012, encoded by DCD1.
- 45.5897 prot_pool -> prot_O43014 in the cytoplasm. draw_prot_O43014, encoded by PMI40.
- 46.3191 prot_pool -> prot_O43029 in the cytoplasm. draw_prot_O43029, encoded by FAP1_SCHPO.
- 13.6181 prot_pool -> prot_O43046 in the cytoplasm. draw_prot_O43046, encoded by VMA7.
- 38.3174 prot_pool -> prot_O43050 in the cytoplasm. draw_prot_O43050, encoded by ERG26.
- 59.2029 prot_pool -> prot_O43053 in the cytoplasm. draw_prot_O43053, encoded by ALG6.
- 36.6082 prot_pool -> prot_O43056 in the cytoplasm. draw_prot_O43056, encoded by THR1.
- 60.7801 prot_pool -> prot_O43090 in the cytoplasm. draw_prot_O43090, encoded by NDI1.
- H+ [mitochondrion] + NADH [mitochondrion] + ubiquinone-6 [mitochondrion] + 0.0089606 prot_O43090 [cytoplasm] -> NAD [mitochondrion] + ubiquinol-6 [mitochondrion]. NADH:ubiquinone oxidoreductase (No1), encoded by NDI1.
- 42.0463 prot_pool -> prot_O43091 in the cytoplasm. draw_prot_O43091, encoded by COQ1.
- 97.8944 prot_pool -> prot_O59666 in the cytoplasm. draw_prot_O59666, encoded by CCC2.
- ATP [cytoplasm] + H2O [cytoplasm] + Cu2(+) [cytoplasm] + 6.8083e-06 prot_O59666 [cytoplasm] -> ADP [cytoplasm] + H+ [cytoplasm] + phosphate [cytoplasm] + Cu2(+) [Golgi]. Copper-transporting ATPase (EC 3.6.3.54) (Cu(2+)-ATPase) (No1), encoded by CCC2.
- 57.4685 prot_pool -> prot_O59682 in the cytoplasm. draw_prot_O59682, encoded by LCB1.
- 52.7151 prot_pool -> prot_O59710 in the cytoplasm. draw_prot_O59710, encoded by ARH1.
- 3-hexaprenyl-4-hydroxybenzoic acid + 0.5 oxygen + 1.3643e-05 prot_O59710 -> 3-hexaprenyl-4,5-dihydroxybenzoic acid in the cytoplasm. 3-hexaprenyl-4,5-dihydroxybenzoate hydroxylase (No1), encoded by ARH1.
- 3-hexaprenyl-4,5-dihydroxybenzoic acid [cytoplasm] -> 3-hexaprenyl-4,5-dihydroxybenzoic acid [mitochondrion]. 3-hexaprenyl-4,5-dihydroxybenzoate transport, no gene assigned.
- 3-hexaprenyl-4,5-dihydroxybenzoic acid [mitochondrion] -> 3-hexaprenyl-4,5-dihydroxybenzoic acid [cytoplasm]. 3-hexaprenyl-4,5-dihydroxybenzoate transport (reversible), no gene assigned.
- 49.9378 prot_pool -> prot_O59711 in the cytoplasm. draw_prot_O59711, encoded by LYS9.
- 45.1659 prot_pool -> prot_O59721 in the cytoplasm. draw_prot_O59721, encoded by PUS4.
- 220.132 prot_pool -> prot_O59722 in the cytoplasm. draw_prot_O59722, encoded by FAB1.
- 42.1386 prot_pool -> prot_O59730 in the cytoplasm. draw_prot_O59730, encoded by MAP1.
- 64.041 prot_pool -> prot_O59736 in the cytoplasm. draw_prot_O59736, encoded by LEU4.
- 71.1947 prot_pool -> prot_O59747 in the cytoplasm. draw_prot_O59747, encoded by PDF1_SCHPO.
- H2O + palmitoyl-CoA + 2.442e-05 prot_O59747 -> coenzyme A + H+ + palmitate in the cytoplasm. palmitoyl-CoA hydrolase (No1), encoded by PDF1_SCHPO.
- palmitate -> 0.255421 fatty acid backbone + 0.256429 C16:0 chain in the cytoplasm. palmitate [cytoplasm] SLIME rxn, no gene assigned.
- 0.00554095 1-phosphatidyl-1D-myo-inositol backbone + 0.0213152 ergosterol + 0.00545716 ergosterol ester backbone + 0.0011868 fatty acid backbone + 0.00477158 phosphatidyl-L-serine backbone + 0.0206738 phosphatidylcholine backbone + 0.00555618 phosphatidylethanolamine backbone + 0.00549829 triglyceride backbone -> lipid backbone in the cytoplasm. lipid backbone pseudoreaction, no gene assigned.
- palmitate [cytoplasm] -> palmitate [endoplasmic reticulum membrane]. palmitate transport, cytoplasm-ER membrane, no gene assigned.
- palmitate [endoplasmic reticulum membrane] -> palmitate [cytoplasm]. palmitate transport, cytoplasm-ER membrane (reversible), no gene assigned.
- palmitate [cytoplasm] -> palmitate [lipid particle]. hexadecanoate (n-C16:0) transport, cytoplasm-lipid particle, no gene assigned.
- palmitate [lipid particle] -> palmitate [cytoplasm]. hexadecanoate (n-C16:0) transport, cytoplasm-lipid particle (reversible), no gene assigned.
- palmitate [cytoplasm] -> palmitate [extracellular]. hexadecanoate (n-C16:0) transport (reversible), no gene assigned.
- palmitate [extracellular] -> palmitate [cytoplasm]. hexadecanoate (n-C16:0) transport, no gene assigned.
- palmitate [cytoplasm] -> palmitate [cell envelope]. palmitate transport, cell envelope-cytoplasm (reversible), no gene assigned.
- palmitate [cell envelope] -> palmitate [cytoplasm]. palmitate transport, cell envelope-cytoplasm, no gene assigned.
- palmitate [cytoplasm] -> palmitate [mitochondrial membrane]. palmitate transport, mitochondrial membrane-cytoplasm (reversible), no gene assigned.
- palmitate [mitochondrial membrane] -> palmitate [cytoplasm]. palmitate transport, mitochondrial membrane-cytoplasm, no gene assigned.
- 21.7158 prot_pool -> prot_O59771 in the cytoplasm. draw_prot_O59771, encoded by URA6.
- 40.6504 prot_pool -> prot_O59778 in the cytoplasm. draw_prot_O59778, encoded by BIO2.
- 47.2346 prot_pool -> prot_O59786 in the cytoplasm. draw_prot_O59786, encoded by HEM15.
- 35.0478 prot_pool -> prot_O59791 in the cytoplasm. draw_prot_O59791, encoded by SRY1.
- 54.1439 prot_pool -> prot_O59808 in the cytoplasm. draw_prot_O59808, encoded by BADH_SCHPO.
- 52.0603 prot_pool -> prot_O59816 in the cytoplasm. draw_prot_O59816, encoded by LAT1.
- 56.7397 prot_pool -> prot_O59819 in the cytoplasm. draw_prot_O59819, encoded by UGP1.
- 32.219 prot_pool -> prot_O59823 in the cytoplasm. draw_prot_O59823, encoded by VMA8.
- 30.6887 prot_pool -> prot_O59829 in the cytoplasm. draw_prot_O59829, encoded by YCU9_SCHPO.
- 18.0603 prot_pool -> prot_O59858 in the cytoplasm. draw_prot_O59858, encoded by HYR1.
- 98.358 prot_pool -> prot_O59868 in the cytoplasm. draw_prot_O59868, encoded by PMR1.
- H2O [Golgi] + Ca(2+) [cytoplasm] + ATP [Golgi] + 6.8083e-06 prot_O59868 [cytoplasm] -> H+ [Golgi] + phosphate [Golgi] + Ca(2+) [Golgi] + ADP [Golgi]. Calcium-transporting ATPase 2 (EC 3.6.3.8) (Golgi Ca(2+)-ATPase) (No1), encoded by PMR1.
- 34.876 prot_pool -> prot_O60052 in the cytoplasm. draw_prot_O60052, encoded by RAM2.
- 45.661 prot_pool -> prot_O60060 in the cytoplasm. draw_prot_O60060, encoded by CPA1.
- 36.7733 prot_pool -> prot_O60061 in the cytoplasm. draw_prot_O60061, encoded by ALG5.
- 54.3106 prot_pool -> prot_O60062 in the cytoplasm. draw_prot_O60062, encoded by MET2.
- 48.9051 prot_pool -> prot_O60078 in the cytoplasm. draw_prot_O60078, encoded by TYR1.
- 47.2707 prot_pool -> prot_O60085 in the cytoplasm. draw_prot_O60085, encoded by MAP2.
- 31.8341 prot_pool -> prot_O60086 in the cytoplasm. draw_prot_O60086, encoded by ILV6.
- 51.1633 prot_pool -> prot_O60087 in the cytoplasm. draw_prot_O60087, encoded by SGA1.
- 52.6696 prot_pool -> prot_O60095 in the cytoplasm. draw_prot_O60095, encoded by YEH1.
- H2O [lipid particle] + episteryl palmitoleate [lipid particle] + 2.05e-05 prot_O60095 [cytoplasm] -> H+ [lipid particle] + palmitoleate [lipid particle] + episterol [lipid particle]. episteryl ester hydrolase (16:1), lipid particle (No1), encoded by YEH1.
- palmitoleate [lipid particle] -> palmitoleate [cytoplasm]. hexadecenoate (n-C16:1) transport, cytoplasm-lipid particle (reversible), no gene assigned.
- palmitoleate -> 0.253405 fatty acid backbone + 0.254413 C16:1 chain in the cytoplasm. palmitoleate [cytoplasm] SLIME rxn, no gene assigned.
- palmitoleate [cytoplasm] -> palmitoleate [peroxisome]. fatty acid transport, no gene assigned.
- palmitoleate [peroxisome] -> palmitoleate [cytoplasm]. fatty acid transport (reversible), no gene assigned.
- palmitoleate [cytoplasm] -> palmitoleate [endoplasmic reticulum membrane]. palmitoleate transport, cytoplasm-ER membrane, no gene assigned.
- palmitoleate [endoplasmic reticulum membrane] -> palmitoleate [cytoplasm]. palmitoleate transport, cytoplasm-ER membrane (reversible), no gene assigned.
- palmitoleate [cytoplasm] -> palmitoleate [lipid particle]. hexadecenoate (n-C16:1) transport, cytoplasm-lipid particle, no gene assigned.
- palmitoleate [cytoplasm] -> palmitoleate [extracellular]. hexadecenoate (n-C16:1) transport (reversible), no gene assigned.
- palmitoleate [extracellular] -> palmitoleate [cytoplasm]. hexadecenoate (n-C16:1) transport, no gene assigned.
- palmitoleate [cytoplasm] -> palmitoleate [cell envelope]. palmitoleate transport, cell envelope-cytoplasm (reversible), no gene assigned.
- palmitoleate [cell envelope] -> palmitoleate [cytoplasm]. palmitoleate transport, cell envelope-cytoplasm, no gene assigned.
- episterol [lipid particle] -> episterol [endoplasmic reticulum membrane]. episterol transport, ER membrane-lipid particle (reversible), no gene assigned.
- episterol [endoplasmic reticulum membrane] -> episterol [lipid particle]. episterol transport, ER membrane-lipid particle, no gene assigned.
- episterol [endoplasmic reticulum membrane] -> episterol [cytoplasm]. episterol transport, cytoplasm-ER membrane (reversible), no gene assigned.
- episterol [cytoplasm] -> episterol [endoplasmic reticulum membrane]. episterol transport, cytoplasm-ER membrane, no gene assigned.
- episterol [cytoplasm] -> episterol [extracellular]. episterol transport (reversible), encoded by PDR11 or AUS1.
- episterol [extracellular] -> episterol [cytoplasm]. episterol transport, encoded by PDR11 or AUS1.
- H2O [lipid particle] + episteryl oleate [lipid particle] + 2.05e-05 prot_O60095 [cytoplasm] -> H+ [lipid particle] + oleate [lipid particle] + episterol [lipid particle]. episteryl ester hydrolase (18:1), lipid particle (No1), encoded by YEH1.
- oleate [lipid particle] -> oleate [cytoplasm]. octadecenoate (n-C18:1) transport, cytoplasm-lipid particle (reversible), no gene assigned.
- oleate -> 0.281459 fatty acid backbone + 0.282467 C18:1 chain in the cytoplasm. oleate [cytoplasm] SLIME rxn, no gene assigned.
- oleate [cytoplasm] -> oleate [endoplasmic reticulum membrane]. oleate transport, cytoplasm-ER membrane, no gene assigned.
- oleate [endoplasmic reticulum membrane] -> oleate [cytoplasm]. oleate transport, cytoplasm-ER membrane (reversible), no gene assigned.
- oleate [cytoplasm] -> oleate [lipid particle]. octadecenoate (n-C18:1) transport, cytoplasm-lipid particle, no gene assigned.
- oleate [cytoplasm] -> oleate [mitochondrion]. oleate transport, no gene assigned.
- oleate [mitochondrion] -> oleate [cytoplasm]. oleate transport (reversible), no gene assigned.
- oleate [cytoplasm] -> oleate [extracellular]. octadecenoate (n-C18:1) transport (reversible), no gene assigned.
- oleate [extracellular] -> oleate [cytoplasm]. octadecenoate (n-C18:1) transport, no gene assigned.
- oleate [cytoplasm] -> oleate [cell envelope]. oleate transport, cell envelope-cytoplasm (reversible), no gene assigned.
- oleate [cell envelope] -> oleate [cytoplasm]. oleate transport, cell envelope-cytoplasm, no gene assigned.
- H2O [lipid particle] + fecosteryl palmitoleate [lipid particle] + 2.05e-05 prot_O60095 [cytoplasm] -> fecosterol [lipid particle] + H+ [lipid particle] + palmitoleate [lipid particle]. fecosteryl ester hydrolase (16:1), lipid particle (No1), encoded by YEH1.
- fecosterol [lipid particle] -> fecosterol [endoplasmic reticulum membrane]. fecosterol transport, ER membrane-lipid particle (reversible), no gene assigned.
- fecosterol [endoplasmic reticulum membrane] -> fecosterol [lipid particle]. fecosterol transport, ER membrane-lipid particle, no gene assigned.
- fecosterol [endoplasmic reticulum membrane] -> fecosterol [cytoplasm]. fecosterol transport, cytoplasm-ER membrane (reversible), no gene assigned.
- fecosterol [cytoplasm] -> fecosterol [endoplasmic reticulum membrane]. fecosterol transport, cytoplasm-ER membrane, no gene assigned.
- fecosterol [cytoplasm] -> fecosterol [extracellular]. fecosterol transport (reversible), encoded by PDR11 or AUS1.
- fecosterol [extracellular] -> fecosterol [cytoplasm]. fecosterol transport, encoded by PDR11 or AUS1.
- fecosterol [cytoplasm] -> fecosterol [cell envelope]. fecosterol transport (reversible), encoded by PDR11 or AUS1.
- fecosterol [cell envelope] -> fecosterol [cytoplasm]. fecosterol transport, encoded by PDR11 or AUS1.
- H2O [lipid particle] + fecosteryl oleate [lipid particle] + 2.05e-05 prot_O60095 [cytoplasm] -> fecosterol [lipid particle] + H+ [lipid particle] + oleate [lipid particle]. fecosteryl ester hydrolase (18:1), lipid particle (No1), encoded by YEH1.
- H2O [lipid particle] + lanosteryl palmitoleate [lipid particle] + 2.05e-05 prot_O60095 [cytoplasm] -> H+ [lipid particle] + palmitoleate [lipid particle] + lanosterol [lipid particle]. lanosteryl ester hydrolase (16:1), lipid particle (No1), encoded by YEH1.
- lanosterol [lipid particle] -> lanosterol [endoplasmic reticulum membrane]. lanosterol transport, ER membrane-lipid particle (reversible), no gene assigned.
- lanosterol [endoplasmic reticulum membrane] -> lanosterol [lipid particle]. lanosterol transport, ER membrane-lipid particle, no gene assigned.
- lanosterol [endoplasmic reticulum membrane] -> lanosterol [cytoplasm]. lanosterol transport, cytoplasm-ER membrane (reversible), no gene assigned.
- lanosterol [cytoplasm] -> lanosterol [endoplasmic reticulum membrane]. lanosterol transport, cytoplasm-ER membrane, no gene assigned.
- lanosterol [cytoplasm] -> lanosterol [extracellular]. lanosterol transport (reversible), encoded by PDR11 or AUS1.
- lanosterol [extracellular] -> lanosterol [cytoplasm]. lanosterol transport, encoded by PDR11 or AUS1.
- H2O [lipid particle] + lanosteryl oleate [lipid particle] + 2.05e-05 prot_O60095 [cytoplasm] -> H+ [lipid particle] + oleate [lipid particle] + lanosterol [lipid particle]. lanosteryl ester hydrolase (18:1), lipid particle (No1), encoded by YEH1.
- H2O [lipid particle] + zymosteryl palmitoleate [lipid particle] + 2.05e-05 prot_O60095 [cytoplasm] -> H+ [lipid particle] + zymosterol [lipid particle] + palmitoleate [lipid particle]. zymosteryl ester hydrolase (16:1), lipid particle (No1), encoded by YEH1.
- zymosterol [lipid particle] -> zymosterol [endoplasmic reticulum membrane]. zymosterol transport, ER membrane-lipid particle (reversible), no gene assigned.
- zymosterol [endoplasmic reticulum membrane] -> zymosterol [lipid particle]. zymosterol transport, ER membrane-lipid particle, no gene assigned.
- zymosterol [endoplasmic reticulum membrane] -> zymosterol [cytoplasm]. zymosterol transport, cytoplasm-ER membrane (reversible), no gene assigned.
- zymosterol [cytoplasm] -> zymosterol [endoplasmic reticulum membrane]. zymosterol transport, cytoplasm-ER membrane, no gene assigned.
- zymosterol [cytoplasm] -> zymosterol [cell envelope]. zymosterol transport (reversible), encoded by PDR11 or AUS1.
- zymosterol [cell envelope] -> zymosterol [cytoplasm]. zymosterol transport, encoded by PDR11 or AUS1.
- zymosterol [cell envelope] -> zymosterol [extracellular]. zymosterol transport (reversible), encoded by PDR11 or AUS1.
- zymosterol [extracellular] -> zymosterol [cell envelope]. zymosterol transport, encoded by PDR11 or AUS1.
- H2O [lipid particle] + zymosteryl oleate [lipid particle] + 2.05e-05 prot_O60095 [cytoplasm] -> H+ [lipid particle] + zymosterol [lipid particle] + oleate [lipid particle]. zymosteryl ester hydrolase (18:1), lipid particle (No1), encoded by YEH1.
- 43.9635 prot_pool -> prot_O60101 in the cytoplasm. draw_prot_O60101, encoded by PGK1.
- 54.3068 prot_pool -> prot_O60105 in the cytoplasm. draw_prot_O60105, encoded by ADE13.
- 58.6659 prot_pool -> prot_O60109 in the cytoplasm. draw_prot_O60109, encoded by PHO8.
- 33.2498 prot_pool -> prot_O60116 in the cytoplasm. draw_prot_O60116, encoded by RBK1.
- 37.5561 prot_pool -> prot_O60122 in the cytoplasm. draw_prot_O60122, encoded by TRP4.
- 75.9647 prot_pool -> prot_O60135 in the cytoplasm. draw_prot_O60135, encoded by FAA1.
- 78.8742 prot_pool -> prot_O60155 in the cytoplasm. draw_prot_O60155, encoded by YHR020W.
- 46.5136 prot_pool -> prot_O60160 in the cytoplasm. draw_prot_O60160, encoded by KTR1.
- 68.7121 prot_pool -> prot_O60162 in the cytoplasm. draw_prot_O60162, encoded by SAC1.
- 56.8121 prot_pool -> prot_O60163 in the cytoplasm. draw_prot_O60163, encoded by HOM3.
- 52.7582 prot_pool -> prot_O60172 in the cytoplasm. draw_prot_O60172, encoded by DIA3.
- H2O + TMP + 1.0562e-07 prot_O60172 -> phosphate + thiamine in the cytoplasm. thiamin phosphatase (No1), encoded by DIA3.
- 22.5636 prot_pool -> prot_O60181 in the cytoplasm. draw_prot_O60181, encoded by RIB3.
- 39.3796 prot_pool -> prot_O60185 in the cytoplasm. draw_prot_O60185, encoded by MRI1.
- S-methyl-5-thio-alpha-D-ribose 1-phosphate + 1.6633e-08 prot_O60185 -> S-methyl-5-thio-D-ribulose 1-phosphate in the cytoplasm. 5-methylthioribose-1-phosphate isomerase (No1), encoded by MRI1.
- S-methyl-5-thio-D-ribulose 1-phosphate + 1.6835e-05 prot_Q9HE08 -> 5-(methylsulfanyl)-2,3-dioxopentyl phosphate + H2O in the cytoplasm. 5-methylthio-5-deoxy-D-ribulose 1-phosphate dehydratase (No1), encoded by MDE1.
- S-methyl-5-thio-D-ribulose 1-phosphate + 1.6633e-08 prot_O60185 -> S-methyl-5-thio-alpha-D-ribose 1-phosphate in the cytoplasm. 5-methylthioribose-1-phosphate isomerase (reversible) (No1), encoded by MRI1.
- 41.8311 prot_pool -> prot_O60198 in the cytoplasm. draw_prot_O60198, encoded by SAM2.
- 12.1624 prot_pool -> prot_O74174 in the cytoplasm. draw_prot_O74174, encoded by VMA10.
- 68.9676 prot_pool -> prot_O74314 in the cytoplasm. draw_prot_O74314, encoded by YML082W.
- 45.2346 prot_pool -> prot_O74339 in the cytoplasm. draw_prot_O74339, encoded by TAM41.
- CTP [mitochondrion] + phosphatidate [mitochondrion] + 3.1141e-05 prot_O74339 [cytoplasm] -> diphosphate [mitochondrion] + H+ [mitochondrion] + CDP-diacylglycerol [mitochondrion]. CTP:phosphatidate cytidyltransferase (No1), encoded by TAM41.
- diphosphate [mitochondrion] + H+ [mitochondrion] + CDP-diacylglycerol [mitochondrion] + 3.1141e-05 prot_O74339 [cytoplasm] -> CTP [mitochondrion] + phosphatidate [mitochondrion]. CTP:phosphatidate cytidyltransferase (reversible) (No1), encoded by TAM41.
- CTP [mitochondrion] -> CTP [mitochondrial membrane]. CTP transport, mitochondrion-mitochondrial membrane, encoded by RIM2.
- CTP [mitochondrial membrane] -> CTP [mitochondrion]. CTP transport, mitochondrion-mitochondrial membrane (reversible), encoded by RIM2.
- 55.5429 prot_pool -> prot_O74351 in the cytoplasm. draw_prot_O74351, encoded by NFS1.
- 48.3448 prot_pool -> prot_O74369 in the cytoplasm. draw_prot_O74369, encoded by ISC1.
- 60.5982 prot_pool -> prot_O74374 in the cytoplasm. draw_prot_O74374, encoded by PGM1.
- 114.163 prot_pool -> prot_O74378 in the cytoplasm. draw_prot_O74378, encoded by KGD1.
- 32.4109 prot_pool -> prot_O74382 in the cytoplasm. draw_prot_O74382, encoded by SER2.
- 66.6701 prot_pool -> prot_O74407 in the cytoplasm. draw_prot_O74407, encoded by DPS1.
- 33.6095 prot_pool -> prot_O74409 in the cytoplasm. draw_prot_O74409, encoded by URIC_SCHPO.
- H2O + oxygen + urate + 1.5347e-05 prot_O74409 -> hydrogen peroxide + 5-hydroxyisourate in the cytoplasm. urate:oxygen oxidoreductase (No1), encoded by URIC_SCHPO.
- H2O + 5-hydroxyisourate + 1.1574e-05 prot_O74492 -> H+ + 5-hydroxy-2-oxo-4-ureido-2,5-dihydro-1H-imidazole-5-carboxylate in the cytoplasm. 5-hydroxyisourate amidohydrolase (No1), encoded by HIUH_SCHPO.
- 42.3245 prot_pool -> prot_O74413 in the cytoplasm. draw_prot_O74413, encoded by ARO2.
- 30.8262 prot_pool -> prot_O74421 in the cytoplasm. draw_prot_O74421, encoded by COQ3.
- 51.3891 prot_pool -> prot_O74427 in the cytoplasm. draw_prot_O74427, encoded by URK1.
- 105.679 prot_pool -> prot_O74429 in the cytoplasm. draw_prot_O74429, encoded by VIP1.
- pmet_r_0073 + 7.3099e-06 prot_O74429 -> 2 H+ + myo-inositol hexakisphosphate + phosphate in the cytoplasm. 4PP-IP5 depyrophosphorylation to IP6 (No1), encoded by VIP1.
- myo-inositol hexakisphosphate [cytoplasm] -> myo-inositol hexakisphosphate [nucleus]. inositol hexakisphosphate transport, no gene assigned.
- myo-inositol hexakisphosphate [nucleus] -> myo-inositol hexakisphosphate [cytoplasm]. inositol hexakisphosphate transport (reversible), no gene assigned.
- myo-inositol hexakisphosphate [cytoplasm] -> myo-inositol hexakisphosphate [extracellular]. myo-inositol phosphate transport via diffusion (extracellular to periplasm) (reversible), no gene assigned.
- myo-inositol hexakisphosphate [extracellular] -> myo-inositol hexakisphosphate [cytoplasm]. myo-inositol phosphate transport via diffusion (extracellular to periplasm), no gene assigned.
- 2 H+ + myo-inositol hexakisphosphate + phosphate -> pmet_r_0073_REV in the cytoplasm. 4PP-IP5 depyrophosphorylation to IP6 (reversible) (arm), encoded by VIP1 or DDP1.
- 7.3099e-06 prot_O74429 + pmet_r_0073_REV -> 4-diphospho-1D-myo-inositol pentakisphosphate + H2O in the cytoplasm. 4PP-IP5 depyrophosphorylation to IP6 (reversible) (No1), encoded by VIP1.